DTTP biosynthesis in Pulveribacter suum

Class: Pyrimidine metabolism. Proteins placed by automatic annotation (unreviewed entries).

Member: thymidylate synthase (EC 2.1.1.45). Genes: thyA (C7H73_06745, A0A2P1NPN5)
  dUMP + (6R)-5,10-methylene-5,6,7,8-tetrahydrofolate = 7,8-dihydrofolate + dTMP [RHEA:12104]
